One subsystem of AGORA2 Brevundimonas subvibrioides ATCC 15264, a genome-scale metabolic model of Brevundimonas subvibrioides ATCC 15264, version 2.01: 15 reactions and 11 genes.

- ATP + 2-deoxy-D-ribose → 2-deoxy-D-ribose 5-phosphate(2-) + ADP + H+ in the cytosol. Deoxyribokinase (EC 2.7.1.15), encoded by BRESU_RS15975. Rhea 30874; KEGG R02750; MetaNetX MNXR97781.
- Sedoheptulose 1,7-bisphosphate ⇌ Dihydroxyacetone phosphate + D-Erythrose 4-phosphate in the cytosol. Sedoheptulose 1,7-bisphosphate D-glyceraldehyde-3-phosphate-lyase (EC 4.1.2.13), encoded by BRESU_RS06340. MetaNetX MNXR2186.
- Glyceraldehyde 3-phosphate + Sedoheptulose 7-phosphate ⇌ D-Erythrose 4-phosphate + D-Fructose 6-phosphate in the cytosol. Transaldolase (EC 2.2.1.2), encoded by BRESU_RS02795. KEGG R01827; MetaNetX MNXR104715.
- D-Erythrose 4-phosphate + D-xylulose 5-phosphate(2-) ⇌ D-Fructose 6-phosphate + Glyceraldehyde 3-phosphate in the cytosol. Transketolase (EC 2.2.1.1), encoded by BRESU_RS06390. KEGG R01830; MetaNetX MNXR104869.
- 2-Dehydro-3-deoxy-D-gluconate 6-phosphate ⇌ Glyceraldehyde 3-phosphate + Pyruvate in the cytosol. 2-dehydro-3-deoxy-D-gluconate-6-phosphate (EC 4.1.2.14), encoded by BRESU_RS04260 and BRESU_RS04260. MetaNetX MNXR55318.
- alpha-D-Ribose 5-phosphate + D-xylulose 5-phosphate(2-) ⇌ Glyceraldehyde 3-phosphate + Sedoheptulose 7-phosphate in the cytosol. Transketolase (EC 2.2.1.1), encoded by BRESU_RS06390. MetaNetX MNXR104868.
- beta-D-glucose 6-phosphate + NADP+ ⇌ 6-phospho-D-glucono-1,5-lactone + H+ + NADPH in the cytosol. beta-D-Glucose-6-phosphateNADP+ 1-oxoreductase (EC 1.1.1.49), encoded by BRESU_RS05160. MetaNetX MNXR2456.
- D-Glucose 6-phosphate + NADP+ ⇌ 6-phospho-D-glucono-1,5-lactone + H+ + NADPH in the cytosol. Glucose 6-Phosphate Dehydrogenase (EC 1.1.1.363, 1.1.1.49), encoded by BRESU_RS05160. Rhea 15844; KEGG R00835; MetaNetX MNXR99907.
- 6-phospho-D-glucono-1,5-lactone + H2O → 6-Phospho-D-gluconate + H+ in the cytosol. 6-Phosphogluconolactonase (EC 3.1.1.31), encoded by BRESU_RS05155. Rhea 12559; KEGG R02035; MetaNetX MNXR102539.
- 6-Phospho-D-gluconate → 2-Dehydro-3-deoxy-D-gluconate 6-phosphate + H2O in the cytosol. 6-phosphogluconate dehydratase (EC 4.2.1.12), encoded by BRESU_RS05150. MetaNetX MNXR1874.
- ATP + D-ribose → ADP + H+ + alpha-D-Ribose 5-phosphate in the cytosol. Ribokinase (EC 2.7.1.15), encoded by BRESU_RS15975. MetaNetX MNXR103431.
- ATP + alpha-D-Ribose 5-phosphate ⇌ AMP + H+ + 5-Phospho-alpha-D-ribose 1-diphosphate in the cytosol. Phosphoribosylpyrophosphate Synthetase (EC 2.7.6.1), encoded by BRESU_RS13250. MetaNetX MNXR103215.
- alpha-D-Ribose 5-phosphate ⇌ D-ribulose 5-phosphate(2-) in the cytosol. Ribose-5-Phosphate Isomerase (EC 5.3.1.6), encoded by BRESU_RS07740. MetaNetX MNXR104084.
- D-ribulose 5-phosphate(2-) ⇌ D-xylulose 5-phosphate(2-) in the cytosol. Ribulose 5-Phosphate 3-Epimerase (EC 5.1.3.1), encoded by BRESU_RS01415. KEGG R01529; MetaNetX MNXR104083.
- ATP + D-xylulose → ADP + H+ + D-xylulose 5-phosphate(2-) in the cytosol. Xylulokinase (EC 2.7.1.17), no gene assigned. KEGG R01639; MetaNetX MNXR105255.

Subsystem: Pentose phosphate pathway